# Redox homeostasis > tocopherol biosynthesis > tocopherol cyclase (VTE1/TC)

Organism: Utricularia gibba
Source: MapMan bin assignment (PLAZA 5.0)

Genes assigned to this bin (1):
- unitig_32.g11070

Identifier: 10.6.5
Parent bin: Redox homeostasis > tocopherol biosynthesis
